Mannose degradation

Organism: Triticum urartu
Source: Plant Reactome R-TUR-1119595; GO: mannose catabolic process (GO:0019309)

Inferred computationally, by protein orthology, from the curated rice pathway; names of forms and residue numbers follow that pathway's proteins.

Parent pathway: Carbohydrate metabolism

Steps in order:

1. Mannokinase
Man + ATP => Man6P + ADP
Compartment: cytosol
Enzyme or catalyst: Mannokinase, mannokinase activity (EC 2.7.1.7)
Where:
  Man = D-mannopyranose
  Man6P = D-mannopyranose 6-phosphate(2-)
  Mannokinase = any of LOC125546071, LOC125534808
Leads to: step 2
Leads on, in another pathway, to: Conversion of M6P to M1P (in GDP-mannose metabolism); Conversion of F6P to M6P (in GDP-mannose metabolism)

2. mannose-6-phosphate->fructose-6-phosphate
Man6P => Fru(6)P
Compartment: cytosol
Where:
  Fru(6)P = beta-D-fructofuranose 6-phosphate(2-)
Follows, from another pathway: Conversion of G6P to F6P (in Ascorbate biosynthesis)

Genes (2): LOC125534808, LOC125546071